# Aminoacyl-tRNA biosynthesis - Turicibacter faecis
KEGG pathway tfc00970
Organism: Turicibacter faecis (Prokaryotes > Bacteria > other Bacillota > Turicibacter)
The steps and any description are KEGG's general ones. This genome's genes are matched to them by orthology.
Only part of this genome's gene assignments is listed here.
Class: Genetic Information Processing > Translation

Reactions:
  L-Tyrosine => L-Tyrosyl-tRNA(Tyr). ATP + L-Tyrosine + tRNA(Tyr) <=> AMP + Diphosphate + L-Tyrosyl-tRNA(Tyr) (R02918, EC 6.1.1.1). Catalysed by tyrosyl-tRNA synthetase: tyrS1 (T23_06430).
  L-Alanine => L-Alanyl-tRNA. ATP + L-Alanine + tRNA(Ala) <=> AMP + Diphosphate + L-Alanyl-tRNA (R03038, EC 6.1.1.7). Catalysed by alanyl-tRNA synthetase: alaS (T23_11650).
  L-Arginine => L-Arginyl-tRNA(Arg). ATP + L-Arginine + tRNA(Arg) <=> AMP + Diphosphate + L-Arginyl-tRNA(Arg) (R03646, EC 6.1.1.19). Catalysed by arginyl-tRNA synthetase: argS (T23_21810).
  L-Asparagine => L-Asparaginyl-tRNA(Asn). ATP + L-Asparagine + tRNA(Asn) <=> AMP + Diphosphate + L-Asparaginyl-tRNA(Asn) (R03648, EC 6.1.1.22). Catalysed by asparaginyl-tRNA synthetase: T23_21790.
  L-Cysteine => L-Cysteinyl-tRNA(Cys). ATP + L-Cysteine + tRNA(Cys) <=> AMP + Diphosphate + L-Cysteinyl-tRNA(Cys) (R03650, EC 6.1.1.16). Catalysed by cysteinyl-tRNA synthetase: cysS (T23_00480).
  L-Glutamate => L-Glutamyl-tRNA(Gln). ATP + L-Glutamate + tRNA(Gln) <=> AMP + Diphosphate + L-Glutamyl-tRNA(Gln) (R03651, EC 6.1.1.24). Catalysed by nondiscriminating glutamyl-tRNA synthetase: gltX (T23_00440).
  L-Glutamine => Glutaminyl-tRNA. ATP + L-Glutamine + tRNA(Gln) <=> AMP + Diphosphate + Glutaminyl-tRNA (R03652, EC 6.1.1.18). Catalysed by glutaminyl-tRNA synthetase: glnS (T23_02320).
  Glycine => Glycyl-tRNA(Gly). ATP + Glycine + tRNA(Gly) <=> AMP + Diphosphate + Glycyl-tRNA(Gly) (R03654, EC 6.1.1.14). Catalysed by glycyl-tRNA synthetase: glyS (T23_06340).
  L-Histidine => L-Histidyl-tRNA(His). ATP + L-Histidine + tRNA(His) <=> AMP + Diphosphate + L-Histidyl-tRNA(His) (R03655, EC 6.1.1.21). Catalysed by histidyl-tRNA synthetase: hisS2 (T23_14840).
  L-Isoleucine => L-Isoleucyl-tRNA(Ile). ATP + L-Isoleucine + tRNA(Ile) <=> AMP + Diphosphate + L-Isoleucyl-tRNA(Ile) (R03656, EC 6.1.1.5). Catalysed by isoleucyl-tRNA synthetase: ileS1 (T23_12320).
  L-Leucine => L-Leucyl-tRNA. ATP + L-Leucine + tRNA(Leu) <=> AMP + Diphosphate + L-Leucyl-tRNA (R03657, EC 6.1.1.4). Catalysed by leucyl-tRNA synthetase: leuS (T23_16310).
  L-Lysine => L-Lysyl-tRNA. ATP + L-Lysine + tRNA(Lys) <=> AMP + Diphosphate + L-Lysyl-tRNA (R03658, EC 6.1.1.6). Catalysed by lysyl-tRNA synthetase, class II: lysS (T23_00140).
  L-Methionine => L-Methionyl-tRNA. ATP + L-Methionine + tRNA(Met) <=> AMP + Diphosphate + L-Methionyl-tRNA (R03659, EC 6.1.1.10). Catalysed by methionyl-tRNA synthetase: metG (T23_18740).
  L-Methionyl-tRNA + 10-Formyltetrahydrofolate <=> Tetrahydrofolate + N-Formylmethionyl-tRNA (R03940, EC 2.1.2.9). Catalysed by methionyl-tRNA formyltransferase: fmt (T23_14150).
  L-Phenylalanine => L-Phenylalanyl-tRNA(Phe). ATP + L-Phenylalanine + tRNA(Phe) <=> AMP + Diphosphate + L-Phenylalanyl-tRNA(Phe) (R03660, EC 6.1.1.20). Catalysed by phenylalanyl-tRNA synthetase alpha chain: pheS (T23_06390); phenylalanyl-tRNA synthetase beta chain: pheT (T23_06400).
  L-Proline => L-Prolyl-tRNA(Pro). ATP + L-Proline + tRNA(Pro) <=> AMP + Diphosphate + L-Prolyl-tRNA(Pro) (R03661, EC 6.1.1.15). Catalysed by prolyl-tRNA synthetase: proS (T23_12890).
  L-Serine => L-Seryl-tRNA(Ser). ATP + L-Serine + tRNA(Ser) <=> AMP + Diphosphate + L-Seryl-tRNA(Ser) (R03662, EC 6.1.1.11). Catalysed by seryl-tRNA synthetase: serS (T23_21590).
  L-Threonine => L-Threonyl-tRNA(Thr). ATP + L-Threonine + tRNA(Thr) <=> AMP + Diphosphate + L-Threonyl-tRNA(Thr) (R03663, EC 6.1.1.3). Catalysed by threonyl-tRNA synthetase: thrS (T23_15630).
  L-Tryptophan => L-Tryptophanyl-tRNA(Trp). ATP + L-Tryptophan + tRNA(Trp) <=> AMP + Diphosphate + L-Tryptophanyl-tRNA(Trp) (R03664, EC 6.1.1.2). Catalysed by tryptophanyl-tRNA synthetase: trpS (T23_09970).
  L-Valine => L-Valyl-tRNA(Val). ATP + L-Valine + tRNA(Val) <=> AMP + Diphosphate + L-Valyl-tRNA(Val) (R03665, EC 6.1.1.9). Catalysed by valyl-tRNA synthetase: valS (T23_15500).
  L-Aspartate => L-Aspartyl-tRNA(Asp). tRNA(Asp) + L-Aspartate + ATP <=> L-Aspartyl-tRNA(Asp) + Diphosphate + AMP (R05577, EC 6.1.1.12). Catalysed by aspartyl-tRNA synthetase: aspS (T23_14830).
  L-Glutamate => L-Glutamyl-tRNA(Glu). tRNA(Glu) + L-Glutamate + ATP <=> L-Glutamyl-tRNA(Glu) + Diphosphate + AMP (R05578, EC 6.1.1.24). Catalysed by nondiscriminating glutamyl-tRNA synthetase: gltX.
  L-Serine => L-Seryl-tRNA(Sec). ATP + L-Serine + tRNA(Sec) <=> AMP + Diphosphate + L-Seryl-tRNA(Sec) (R08218, EC 6.1.1.11). Catalysed by seryl-tRNA synthetase: serS.

Other genes on the map:
  T23_t01000: tRNA-Asp [K14221]
  T23_t01250: tRNA-Asp [K14221]
  T23_t01450: tRNA-Asp [K14221]
  T23_t00910: tRNA-Glu [K14224]
  T23_t01130: tRNA-Glu [K14224]
  T23_t01270: tRNA-Phe [K14231]
  T23_t01570: tRNA-Thr [K14234]
  T23_t00120: tRNA-Tyr [K14236]
